Monobactam biosynthesis - Nakamurella sp. PAMC28650
KEGG pathway naka00261
Organism: Nakamurella sp. PAMC28650 (Prokaryotes > Bacteria > Actinomycetota > Nakamurella)
The steps and any description are KEGG's general ones. This genome's genes are matched to them by orthology.
Class: Metabolism > Biosynthesis of other secondary metabolites

## Reactions
* L-Aspartate => 4-Phospho-L-aspartate. ATP + L-Aspartate <=> ADP + 4-Phospho-L-aspartate (R00480, EC 2.7.2.4). Catalysed by aspartate kinase: H7F38_07330.
* Sulfate => Adenylyl sulfate. ATP + Sulfate <=> Diphosphate + Adenylyl sulfate (R00529, EC 2.7.7.4). Catalysed by sulfate adenylyltransferase subunit 1: H7F38_22965; sulfate adenylyltransferase subunit 2: H7F38_22970.
* Pyruvate + L-Aspartate 4-semialdehyde => (2S,4S)-4-Hydroxy-2,3,4,5-tetrahydrodipicolinate. L-Aspartate 4-semialdehyde + Pyruvate <=> (2S,4S)-4-Hydroxy-2,3,4,5-tetrahydrodipicolinate + H2O (R10147, EC 4.3.3.7). Catalysed by 4-hydroxy-tetrahydrodipicolinate synthase: H7F38_05195, H7F38_11935, dapA (H7F38_17705).
* (2S,4S)-4-Hydroxy-2,3,4,5-tetrahydrodipicolinate => 2,3,4,5-Tetrahydrodipicolinate. 2,3,4,5-Tetrahydrodipicolinate + NAD+ + H2O <=> (2S,4S)-4-Hydroxy-2,3,4,5-tetrahydrodipicolinate + NADH + H+ (R04198, EC 1.17.1.8). Catalysed by 4-hydroxy-tetrahydrodipicolinate reductase: H7F38_17840.
* (2S,4S)-4-Hydroxy-2,3,4,5-tetrahydrodipicolinate => 2,3,4,5-Tetrahydrodipicolinate. 2,3,4,5-Tetrahydrodipicolinate + NADP+ + H2O <=> (2S,4S)-4-Hydroxy-2,3,4,5-tetrahydrodipicolinate + NADPH + H+ (R04199, EC 1.17.1.8). Catalysed by 4-hydroxy-tetrahydrodipicolinate reductase: H7F38_17840.

## Other genes on the map
* H7F38_07335: aspartate-semialdehyde dehydrogenase [K00133; EC 1.2.1.11]
